Protein biosynthesis > translation initiation > Pre-Initiation Complex (PIC) module > eIF1 PIC assembly factor activity > assembly factor (eIF1)
Zea mays, MapMan bin assignment (MapMan store resource 537)

Identifier: 17.3.1.1.1
Parent bin: Protein biosynthesis > translation initiation > Pre-Initiation Complex (PIC) module > eIF1 PIC assembly factor activity

Genes assigned to this bin (7):
- LOC100284617 (GOS2 homolog)
- LOC100286322 (uncharacterized LOC100286322)
- LOC103631028 (protein translation factor SUI1 homolog)
- LOC541664 (translation initiation factor 1)
- Zm00001d004854
- Zm00001d007787
- Zm00001d027566
